Pathway: Fructose and mannose metabolism - Methanoculleus chikugoensis
KEGG pathway mchk00051
Organism: Methanoculleus chikugoensis (Prokaryotes > Archaea > Methanobacteriota > Methanoculleus)
Genes are placed on KEGG's reference pathway by orthology. The organism may not use every step.
Only part of this genome's gene assignments is listed here.
Class: Metabolism > Carbohydrate metabolism

[GDP-Man biosynthesis, Fru-6P => GDP-Man (module M01000, complete in this genome)]
(1) D-Fructose 6-phosphate <=> D-Mannose 6-phosphate. D-Mannose 6-phosphate <=> D-Fructose 6-phosphate (R00772, EC 5.3.1.8). Catalysed by mannose-1-phosphate guanylyltransferase / mannose-6-phosphate isomerase: MchiMG62_08830.
(2) D-Mannose 6-phosphate <=> D-Mannose 1-phosphate (R01818, EC 5.4.2.8). Catalysed by phosphomannomutase: MchiMG62_01380; phosphomannomutase / phosphoglucomutase: MchiMG62_08770.
(3) D-Mannose 1-phosphate => GDP-mannose. GTP + D-Mannose 1-phosphate <=> Diphosphate + GDP-mannose (R00885, EC 2.7.7.13). Catalysed by mannose-1-phosphate guanylyltransferase: MchiMG62_23020; mannose-1-phosphate guanylyltransferase / mannose-6-phosphate isomerase: MchiMG62_08830.

[GDP-D-Rha biosynthesis, GDP-Man => GDP-D-Rha (module M01018, complete in this genome)]
(1) GDP-mannose => GDP-4-dehydro-6-deoxy-D-mannose. GDP-mannose <=> GDP-4-dehydro-6-deoxy-D-mannose + H2O (R00888, EC 4.2.1.47). Catalysed by GDPmannose 4,6-dehydratase: gmd (MchiMG62_18340).
(2) GDP-4-dehydro-6-deoxy-D-mannose <=> GDP-6-deoxy-D-mannose. GDP-6-deoxy-D-mannose + NAD+ <=> GDP-4-dehydro-6-deoxy-D-mannose + NADH + H+ (R03397, EC 1.1.1.281). Catalysed by GDP-4-dehydro-6-deoxy-D-mannose reductase: MchiMG62_18220. Alternatively: GDP-6-deoxy-D-mannose + NADP+ <=> GDP-4-dehydro-6-deoxy-D-mannose + NADPH + H+ (R03399, EC 1.1.1.281). Catalysed by GDP-4-dehydro-6-deoxy-D-mannose reductase: MchiMG62_18220.

[Further reactions]
GDP-4-dehydro-6-deoxy-D-mannose => GDP-L-fucose. GDP-L-fucose + NADP+ <=> GDP-4-dehydro-6-deoxy-D-mannose + NADPH + H+ (R05692, EC 1.1.1.271). Catalysed by GDP-L-fucose synthase: fcl (MchiMG62_18320).
D-Fructose 6-phosphate => D-Fructose 1,6-bisphosphate. ATP + D-Fructose 6-phosphate <=> ADP + D-Fructose 1,6-bisphosphate (R00756, EC 2.7.1.11). Catalysed by 6-phosphofructokinase 1: pfkA (MchiMG62_10560); ATP-dependent phosphofructokinase / diphosphate-dependent phosphofructokinase: pfkA1 (MchiMG62_15640).
D-Fructose 1,6-bisphosphate => D-Fructose 6-phosphate. D-Fructose 1,6-bisphosphate + H2O <=> D-Fructose 6-phosphate + Orthophosphate (R00762, EC 3.1.3.11). Catalysed by fructose 1,6-bisphosphate aldolase/phosphatase: fbp (MchiMG62_17310).
D-Fructose 6-phosphate <=> D-Fructose 1,6-bisphosphate. Diphosphate + D-Fructose 6-phosphate <=> Orthophosphate + D-Fructose 1,6-bisphosphate (R00764, EC 2.7.1.90). Catalysed by ATP-dependent phosphofructokinase / diphosphate-dependent phosphofructokinase: pfkA1.
D-Fructose 1,6-bisphosphate <=> D-Glyceraldehyde 3-phosphate. D-Fructose 1,6-bisphosphate <=> Glycerone phosphate + D-Glyceraldehyde 3-phosphate (R01068, EC 4.1.2.13). Catalysed by fructose 1,6-bisphosphate aldolase/phosphatase: fbp; fructose-bisphosphate aldolase / 6-deoxy-5-ketofructose 1-phosphate synthase: MchiMG62_15630; fructose-bisphosphate aldolase / 2-amino-3,7-dideoxy-D-threo-hept-6-ulosonate synthase: MchiMG62_14880, MchiMG62_14890.
D-Glyceraldehyde 3-phosphate <=> Glycerone phosphate (R01015, EC 5.3.1.1). Catalysed by triosephosphate isomerase (TIM): MchiMG62_14780.
D-Fructose 1-phosphate <=> Glycerone phosphate + D-Glyceraldehyde (R02568, EC 4.1.2.13). Catalysed by fructose 1,6-bisphosphate aldolase/phosphatase: fbp; fructose-bisphosphate aldolase / 6-deoxy-5-ketofructose 1-phosphate synthase: MchiMG62_15630; fructose-bisphosphate aldolase / 2-amino-3,7-dideoxy-D-threo-hept-6-ulosonate synthase: MchiMG62_14880, MchiMG62_14890.
L-Fuculose 1-phosphate => (S)-Lactaldehyde + Glycerone phosphate. L-Fuculose 1-phosphate <=> Glycerone phosphate + (S)-Lactaldehyde (R02262, EC 4.1.2.17). Catalysed by L-fuculose-phosphate aldolase: MchiMG62_17410.

[Modules complete in this genome]
GDP-L-Fuc biosynthesis, GDP-Man => GDP-L-Fuc (M01016)
GDP-Man biosynthesis, Fru-6P => GDP-Man (M01000)
GDP-D-Rha biosynthesis, GDP-Man => GDP-D-Rha (M01018)
